# Taurine and hypotaurine metabolism - Paenisporosarcina cavernae
KEGG pathway paek00430
Organism: Paenisporosarcina cavernae (Prokaryotes > Bacteria > Bacilli > Paenisporosarcina)
Derived from the reference map by orthology, which does not show that the pathway is active here.
Only part of this genome's gene assignments is listed here.
Class: Metabolism > Metabolism of other amino acids

## Reactions
  Acetyl-CoA <=> Acetyl phosphate. Acetyl-CoA + Orthophosphate <=> CoA + Acetyl phosphate (R00230, EC 2.3.1.8). Catalysed by phosphate acetyltransferase: pta (D3873_02420).
  L-Alanine <=> Pyruvate. L-Alanine + NAD+ + H2O <=> Pyruvate + Ammonia + NADH + H+ (R00396, EC 1.4.1.1). Catalysed by alanine dehydrogenase: ald (D3873_08020).

## Modules complete in this genome
  Phosphate acetyltransferase-acetate kinase pathway, acetyl-CoA => acetate (M00579)
